pyruvate fermentation to ethanol II

Organism: Zea mays NC350
Source: MaizeGDB_E2P2_NC350 E2P2 pathway table (computationally predicted pathway/genome database)

Reaction steps:
1. H+ + pyruvate => acetaldehyde + CO2 (EC 4.1.1.1; RXN-6161)
   enzyme: pyruvate decarboxylase, encoded by Zm00036ab014090, Zm00036ab182400, Zm00036ab341700, Zm00036ab346700, Zm00036ab362800
2. acetaldehyde + NADH + H+ <=> ethanol + NAD+ (EC 1.1.1.1; ALCOHOL-DEHYDROG-RXN)
   enzyme: alcohol dehydrogenase, encoded by Zm00036ab007360, Zm00036ab007370, Zm00036ab027140, Zm00036ab027150, Zm00036ab058310, Zm00036ab173770, Zm00036ab191060, Zm00036ab265230

Genes (13): Zm00036ab014090, Zm00036ab182400, Zm00036ab341700, Zm00036ab346700, Zm00036ab362800, Zm00036ab007360, Zm00036ab007370, Zm00036ab027140, Zm00036ab027150, Zm00036ab058310, Zm00036ab173770, Zm00036ab191060, Zm00036ab265230

Identifier: PWY-5486
Synonyms: pyruvic acid fermentation to ethanol II
Pathway class: Pyruvate Fermentation to Ethanol
Linked pathways: pyruvate -> chitin deacetylation
Evidence in the reference record: computational

Summary (from the reference record of this pathway):
Plants need to be able to survive under low oxygen conditions, for example, during flooding. In order to be able to maintain glycolysis under these conditions, they need to regenerate NAD+ through fermentation. There is evidence for the presence of the two enzymes required for the conversion of pyruvate to ethanol via an acetaldehyde intermediate in Arabidopsis [PMID 12857811]. In general, this is a common natural pathway that is also used for the generation of alcoholic beverages and breads. The enzyme pyruvate decarboxylase (PDC) catalyzes the key step of this pathway. This enzyme is common in higher plants and fungi, but is rare in prokaryotes, and completely absent in animals[PMID 9655927]. The only prokaryotes in which PDC activity has been confirmed (as of 2007) are Zymomonas mobilis, Sarcina ventriculi, Clostridium botulinum, Acetobacter species and Erwinia amylovora. While the pathway in mostly known for its occurence in yeast, it is also common in higher plants upon conditions of oxygen deprivation caused by flooding (see sucrose degradation II (sucrose synthase)). General Background This pathway describes a fermentation of pyruvate to ethanol, a common natural pathway that is also used for the generation of alcoholic beverages and breads. The enzyme ENZRXN-12106 (PDC) catalyzes the key step of this pathway. This enzyme is common in higher plants and fungi, but is rare in prokaryotes, and completely absent in animals [PMID 9655927]. The only prokaryotes in which PDC activity has been confirmed (as of 2007) are Zymomonas mobilis, Clostridium ventriculi, Clostridium botulinum, Acetobacter species and Erwinia amylovora. While the pathway in mostly known for its occurence in yeast, it is also common in higher plants upon conditions of oxygen deprivation caused by flooding (see sucrose degradation II (sucrose synthase)).
